Porphyrin metabolism - Synechocystis sp. PCC 6803
KEGG pathway syn00860
Organism: Synechocystis sp. PCC 6803 (Prokaryotes > Bacteria > Cyanobacteriota > Synechocystis)
Genes are placed on KEGG's reference pathway by orthology. The organism may not use every step.
Class: Metabolism > Metabolism of cofactors and vitamins

Porphyrins are a group of chemical compounds with the backbone ring structure consisting of four linked pyrrole units. Metal complexes of porphyrins, as well as those of corrinoids with the one-carbon shorter ring structure, play important biological roles. They include iron-containing heme, magnesium-containing chlorophyll, nickel-containing coenzyme F430 and cobalt-containing cobamide (such as vitamin B12 coenzyme) as shown in this map.

Heme biosynthesis, plants and bacteria, glutamate => heme (module M00121, complete in this genome)
(1) L-Glutamate => L-Glutamyl-tRNA(Glu). tRNA(Glu) + L-Glutamate + ATP <=> L-Glutamyl-tRNA(Glu) + Diphosphate + AMP (R05578, EC 6.1.1.17). Catalysed by glutamyl-tRNA synthetase: gltX (sll0179).
(2) L-Glutamyl-tRNA(Glu) => (S)-4-Amino-5-oxopentanoate. L-Glutamyl-tRNA(Glu) + NADPH + H+ <=> (S)-4-Amino-5-oxopentanoate + tRNA(Glu) + NADP+ (R04109, EC 1.2.1.70). Catalysed by glutamyl-tRNA reductase: hemA (slr1808).
(3) (S)-4-Amino-5-oxopentanoate => 5-Aminolevulinate. 5-Aminolevulinate <=> (S)-4-Amino-5-oxopentanoate (R02272, EC 5.4.3.8). Catalysed by glutamate-1-semialdehyde 2,1-aminomutase: hemL (sll0017).
(4) 5-Aminolevulinate => Porphobilinogen. 2 5-Aminolevulinate <=> Porphobilinogen + 2 H2O (R00036, EC 4.2.1.24). Catalysed by porphobilinogen synthase: hemB (sll1994).
(5) Porphobilinogen => Hydroxymethylbilane. 4 Porphobilinogen + H2O <=> Hydroxymethylbilane + 4 Ammonia (R00084, EC 2.5.1.61). Catalysed by hydroxymethylbilane synthase: hemC (slr1887).
(6) Hydroxymethylbilane => Uroporphyrinogen III. Hydroxymethylbilane <=> Uroporphyrinogen III + H2O (R03165, EC 4.2.1.75). Catalysed by uroporphyrinogen III methyltransferase / synthase: hemD (sll0166).
(7) Uroporphyrinogen III => Coproporphyrinogen III. Uroporphyrinogen III <=> Coproporphyrinogen III + 4 CO2 (R03197, EC 4.1.1.37). Catalysed by uroporphyrinogen decarboxylase: hemE (slr0536).
(8) Coproporphyrinogen III => Protoporphyrinogen IX. Coproporphyrinogen III + Oxygen <=> Protoporphyrinogen IX + 2 CO2 + 2 H2O (R03220, EC 1.3.3.3). Catalysed by coproporphyrinogen III oxidase: hemF (sll1185). Alternatively: Coproporphyrinogen III + 2 S-Adenosyl-L-methionine <=> Protoporphyrinogen IX + 2 CO2 + 2 L-Methionine + 2 5'-Deoxyadenosine (R06895, EC 1.3.98.3). Catalysed by oxygen-independent coproporphyrinogen III oxidase: hemN (sll1876).
(9) Protoporphyrinogen IX => Protoporphyrin. Protoporphyrinogen IX + 3 Acceptor <=> Protoporphyrin + 3 Reduced acceptor (R12605, EC 1.3.99.-). Catalysed by protoporphyrinogen IX oxidase: slr1790.
(10) Protoporphyrin => Heme. Protoporphyrin + Fe2+ <=> Heme + 2 H+ (R00310, EC 4.98.1.1). Catalysed by protoporphyrin/coproporphyrin ferrochelatase: hemH (slr0839).

Cobalamin biosynthesis, anaerobic, uroporphyrinogen III => sirohydrochlorin => cobyrinate a,c-diamide (module M00924, partly present)
(1) Uroporphyrinogen III => Precorrin 2. 2 S-Adenosyl-L-methionine + Uroporphyrinogen III <=> 2 S-Adenosyl-L-homocysteine + Precorrin 2 (R03194, EC 2.1.1.107). Catalysed by uroporphyrin-III C-methyltransferase: cysG (sll0378); uroporphyrinogen III methyltransferase / synthase: hemD.
(2) Precorrin 2 => Sirohydrochlorin. Reaction R03947. No gene is listed for this step.
(3) Sirohydrochlorin => Cobalt-sirohydrochlorin. Sirohydrochlorin + Cobalt ion <=> Cobalt-sirohydrochlorin + 2 H+ (R05807, EC 4.99.1.3). Catalysed by sirohydrochlorin cobaltochelatase: sll0037.
(4) Cobalt-sirohydrochlorin => Cobalt-factor III. Cobalt-sirohydrochlorin + S-Adenosyl-L-methionine <=> Cobalt-factor III + S-Adenosyl-L-homocysteine (R05808, EC 2.1.1.151). Catalysed by precorrin-2/cobalt-factor-2 C20-methyltransferase: cbiL (slr1879).
(5) Cobalt-factor III => Cobalt-precorrin 4. S-Adenosyl-L-methionine + Cobalt-factor III + Reduced acceptor <=> S-Adenosyl-L-homocysteine + Cobalt-precorrin 4 + Acceptor (R11580, EC 2.1.1.272). Catalysed by cobalt-precorrin 5A hydrolase / cobalt-factor III methyltransferase / precorrin-3B C17-methyltransferase: cbiH (slr0969).
(6) Cobalt-precorrin 4 => Cobalt-precorrin 5A. Cobalt-precorrin 4 + S-Adenosyl-L-methionine <=> Cobalt-precorrin 5A + S-Adenosyl-L-homocysteine (R05810, EC 2.1.1.271). Catalysed by precorrin-4/cobalt-precorrin-4 C11-methyltransferase: cbiF (slr0239).
(7) Cobalt-precorrin 5A => Cobalt-precorrin 5B. Cobalt-precorrin 5A + H2O <=> Cobalt-precorrin 5B + Acetaldehyde (R07772, EC 3.7.1.12). Catalysed by cobalt-precorrin 5A hydrolase / cobalt-factor III methyltransferase / precorrin-3B C17-methyltransferase: cbiH.
(8) Cobalt-precorrin 5B => Cobalt-precorrin 6. Cobalt-precorrin 5B + S-Adenosyl-L-methionine <=> Cobalt-precorrin 6 + S-Adenosyl-L-homocysteine (R07773, EC 2.1.1.195). Catalysed by cobalt-precorrin-5B (C1)-methyltransferase: cbiD (slr1538).
(9) Cobalt-precorrin 6 => Cobalt-dihydro-precorrin 6. Cobalt-precorrin 6 + NADH + H+ <=> Cobalt-dihydro-precorrin 6 + NAD+ (R05812, EC 1.3.1.106). Catalysed by precorrin-6A/cobalt-precorrin-6A reductase: slr0252.
(10) Cobalt-dihydro-precorrin 6 => Cobalt-precorrin 7. Cobalt-dihydro-precorrin 6 + S-Adenosyl-L-methionine <=> Cobalt-precorrin 7 + S-Adenosyl-L-homocysteine + CO2 (R07774, EC 2.1.1.196). Catalysed by precorrin-6B C5,15-methyltransferase / cobalt-precorrin-6B C5,C15-methyltransferase: cbiE (sll0099); cobalt-precorrin-6B (C15)-methyltransferase: cbiT (slr1368).
(11) Cobalt-precorrin 7 => Cobalt-precorrin 8. Cobalt-precorrin 7 + S-Adenosyl-L-methionine <=> Cobalt-precorrin 8 + S-Adenosyl-L-homocysteine (R07775, EC 2.1.1.289). Catalysed by precorrin-6B C5,15-methyltransferase / cobalt-precorrin-6B C5,C15-methyltransferase: cbiE.
(12) Cobalt-precorrin 8 <=> Cobyrinate (R05814, EC 5.4.99.60). Catalysed by precorrin-8X/cobalt-precorrin-8 methylmutase: merR (sll0794), cbiC (sll0916), slr1467.
(13) Cobyrinate => Cob(II)yrinate a,c diamide. Cobyrinate + 2 L-Glutamine + 2 ATP + 2 H2O <=> Cob(II)yrinate a,c diamide + 2 L-Glutamate + 2 ADP + 2 Orthophosphate (R05815, EC 6.3.5.11). Catalysed by cobyrinic acid a,c-diamide synthase: cbiA (sll1501).

Cobalamin biosynthesis, cobyrinate a,c-diamide => cobalamin (module M00122, partly present)
(1) Cob(II)yrinate a,c diamide => Adenosyl cobyrinate a,c diamide. 2 ATP + 2 Cob(II)yrinate a,c diamide + [Reduced NADPH---hemoprotein reductase] <=> 2 Triphosphate + 2 Adenosyl cobyrinate a,c diamide + [Oxidized NADPH---hemoprotein reductase] (R12184, EC 2.5.1.17). Catalysed by cob(I)alamin adenosyltransferase: cobA (slr0260).
(2) Adenosyl cobyrinate a,c diamide => Adenosyl cobyrinate hexaamide. Adenosyl cobyrinate a,c diamide + 4 L-Glutamine + 4 ATP + 4 H2O <=> Adenosyl cobyrinate hexaamide + 4 L-Glutamate + 4 Orthophosphate + 4 ADP (R05225, EC 6.3.5.10). Catalysed by adenosylcobyric acid synthase: cbiP (slr0618).
(3) Adenosyl cobyrinate hexaamide => Adenosyl cobinamide. ATP + Adenosyl cobyrinate hexaamide + (R)-1-Aminopropan-2-ol <=> ADP + Orthophosphate + Adenosyl cobinamide (R07302, EC 6.3.1.10). Catalysed by adenosylcobinamide-phosphate synthase: cbiB (slr1925).
(4) Adenosyl cobinamide => Adenosyl cobinamide phosphate. Adenosyl cobinamide + ATP <=> Adenosyl cobinamide phosphate + ADP (R05221, EC 2.7.1.156). Catalysed by adenosylcobinamide kinase / adenosylcobinamide-phosphate guanylyltransferase: cobU (slr0216). Alternatively: Adenosyl cobinamide + GTP <=> Adenosyl cobinamide phosphate + GDP (R06558, EC 2.7.1.156). Catalysed by adenosylcobinamide kinase / adenosylcobinamide-phosphate guanylyltransferase: cobU.
Alternative to steps 3-4: Adenosyl cobyrinate hexaamide => Adenosyl cobinamide phosphate. Adenosyl cobyrinate hexaamide + D-1-Aminopropan-2-ol O-phosphate + ATP <=> Adenosyl cobinamide phosphate + ADP + Orthophosphate (R06529, EC 6.3.1.10). Catalysed by adenosylcobinamide-phosphate synthase: cbiB.
(5) Adenosyl cobinamide phosphate => Adenosine-GDP-cobinamide. Adenosyl cobinamide phosphate + GTP <=> Adenosine-GDP-cobinamide + Diphosphate (R05222, EC 2.7.7.62). Catalysed by adenosylcobinamide kinase / adenosylcobinamide-phosphate guanylyltransferase: cobU.
(6) New starting compound: Dimethylbenzimidazole => N1-(5-Phospho-alpha-D-ribosyl)-5,6-dimethylbenzimidazole. Reaction R04148. No gene is listed for this step.
(7) N1-(5-Phospho-alpha-D-ribosyl)-5,6-dimethylbenzimidazole => alpha-Ribazole. N1-(5-Phospho-alpha-D-ribosyl)-5,6-dimethylbenzimidazole + H2O <=> alpha-Ribazole + Orthophosphate (R04594, EC 3.1.3.73). Catalysed by alpha-ribazole phosphatase: slr1748.
(8) Adenosine-GDP-cobinamide + alpha-Ribazole => Cobamide coenzyme. Cobamide coenzyme + GMP <=> Adenosine-GDP-cobinamide + alpha-Ribazole (R05223, EC 2.7.8.26). Catalysed by adenosylcobinamide-GDP ribazoletransferase: slr0636.

Cobalamin biosynthesis, aerobic, uroporphyrinogen III => precorrin 2 => cobyrinate a,c-diamide (module M00925, partly present)
(1) Uroporphyrinogen III => Precorrin 2. Reaction R03194 (cysG, hemD), as in step 1 of module M00924.
(2) Precorrin 2 => Precorrin 3A. S-Adenosyl-L-methionine + Precorrin 2 <=> S-Adenosyl-L-homocysteine + Precorrin 3A + H+ (R03948, EC 2.1.1.130). Catalysed by precorrin-2/cobalt-factor-2 C20-methyltransferase: cbiL.
(3) Precorrin 3A => Precorrin 3B. Reaction R05217. No gene is listed for this step.
(4) Precorrin 3B => Precorrin 4. S-Adenosyl-L-methionine + Precorrin 3B <=> S-Adenosyl-L-homocysteine + Precorrin 4 (R05180, EC 2.1.1.131). Catalysed by cobalt-precorrin 5A hydrolase / cobalt-factor III methyltransferase / precorrin-3B C17-methyltransferase: cbiH.
(5) Precorrin 4 => Precorrin 5. S-Adenosyl-L-methionine + Precorrin 4 <=> S-Adenosyl-L-homocysteine + Precorrin 5 (R05181, EC 2.1.1.133). Catalysed by precorrin-4/cobalt-precorrin-4 C11-methyltransferase: cbiF.
(6) Precorrin 5 => Precorrin 6X. Reaction R05219. No gene is listed for this step.
(7) Precorrin 6X => Precorrin 6Y. Precorrin 6Y + NADP+ <=> Precorrin 6X + NADPH + H+ (R05150, EC 1.3.1.54). Catalysed by precorrin-6A/cobalt-precorrin-6A reductase: slr0252.
(8) Precorrin 6Y => Precorrin 8X. 2 S-Adenosyl-L-methionine + Precorrin 6Y <=> 2 S-Adenosyl-L-homocysteine + Precorrin 8X + CO2 (R05149, EC 2.1.1.132). Catalysed by precorrin-6B C5,15-methyltransferase / cobalt-precorrin-6B C5,C15-methyltransferase: cbiE.
(9) Precorrin 8X <=> Hydrogenobyrinate (R05177, EC 5.4.99.61). Catalysed by precorrin-8X/cobalt-precorrin-8 methylmutase: merR, cbiC, slr1467.
(10) Hydrogenobyrinate => Hydrogenobyrinate a,c diamide. Hydrogenobyrinate + 2 L-Glutamine + 2 ATP + 2 H2O <=> Hydrogenobyrinate a,c diamide + 2 Orthophosphate + 2 L-Glutamate + 2 ADP (R05224, EC 6.3.5.9). Catalysed by cobyrinic acid a,c-diamide synthase: cbiA.
(11) Hydrogenobyrinate a,c diamide => Cob(II)yrinate a,c diamide. Hydrogenobyrinate a,c diamide + Cobalt ion + ATP + H2O <=> Cob(II)yrinate a,c diamide + Orthophosphate + ADP + H+ (R05227, EC 6.6.1.2). Catalysed by cobaltochelatase CobN: cobN (sll1890), cobN (slr1211).

Further reactions
Coproporphyrin III => Fe-coproporphyrin III. Fe-coproporphyrin III + 2 H+ <=> Coproporphyrin III + Fe2+ (R11329, EC 4.99.1.9). Catalysed by protoporphyrin/coproporphyrin ferrochelatase: hemH.
Cob(I)yrinate a,c diamide => Adenosyl cobyrinate a,c diamide. Cob(I)yrinate a,c diamide + ATP <=> Adenosyl cobyrinate a,c diamide + Triphosphate (R05220, EC 2.5.1.17). Catalysed by cob(I)alamin adenosyltransferase: cobA.
Uroporphyrinogen I => Coproporphyrinogen I. Uroporphyrinogen I <=> Coproporphyrinogen I + 4 CO2 (R04972, EC 4.1.1.37). Catalysed by uroporphyrinogen decarboxylase: hemE.
Protoporphyrin => Magnesium protoporphyrin. ATP + Protoporphyrin + Magnesium cation + H2O <=> ADP + Orthophosphate + Magnesium protoporphyrin + 2 H+ (R03877, EC 6.6.1.1). Catalysed by magnesium chelatase subunit H: chlH (slr1055); magnesium chelatase subunit D: chlD (slr1777); magnesium chelatase subunit I: chlI (slr1030).
Magnesium protoporphyrin => Magnesium protoporphyrin monomethyl ester. S-Adenosyl-L-methionine + Magnesium protoporphyrin <=> S-Adenosyl-L-homocysteine + Magnesium protoporphyrin monomethyl ester (R04237, EC 2.1.1.11). Catalysed by magnesium-protoporphyrin O-methyltransferase: chlM (slr0525).
Magnesium protoporphyrin monomethyl ester => 13(1)-Hydroxy-magnesium-protoporphyrin IX 13-monomethyl ester. Magnesium protoporphyrin monomethyl ester + NADPH + H+ + Oxygen <=> 13(1)-Hydroxy-magnesium-protoporphyrin IX 13-monomethyl ester + NADP+ + H2O (R06265, EC 1.14.13.81). Catalysed by magnesium-protoporphyrin IX monomethyl ester (oxidative) cyclase: sll1214, AT103 (sll1874).
13(1)-Hydroxy-magnesium-protoporphyrin IX 13-monomethyl ester => 13(1)-Oxo-magnesium-protoporphyrin IX 13-monomethyl ester. 13(1)-Hydroxy-magnesium-protoporphyrin IX 13-monomethyl ester + NADPH + H+ + Oxygen <=> 13(1)-Oxo-magnesium-protoporphyrin IX 13-monomethyl ester + NADP+ + 2 H2O (R06266, EC 1.14.13.81). Catalysed by magnesium-protoporphyrin IX monomethyl ester (oxidative) cyclase: sll1214, AT103.
13(1)-Oxo-magnesium-protoporphyrin IX 13-monomethyl ester => Divinylprotochlorophyllide. 13(1)-Oxo-magnesium-protoporphyrin IX 13-monomethyl ester + NADPH + H+ + Oxygen <=> Divinylprotochlorophyllide + NADP+ + 2 H2O (R06267, EC 1.14.13.81). Catalysed by magnesium-protoporphyrin IX monomethyl ester (oxidative) cyclase: sll1214, AT103.
Protochlorophyllide => Chlorophyllide. Chlorophyllide + NADP+ <=> Protochlorophyllide + NADPH + H+ (R03845, EC 1.3.1.33). Catalysed by protochlorophyllide reductase: pcr (slr0506).
Chlorophyllide => Chlorophyll a. Chlorophyllide + Phytyl diphosphate <=> Chlorophyll a + Diphosphate (R06284, EC 2.5.1.62). Catalysed by chlorophyll/bacteriochlorophyll a synthase: chlG (slr0056).
Bacteriochlorophyllide b => Geranylgeranyl bacteriochlorophyllide b. Bacteriochlorophyllide b + Geranylgeranyl diphosphate <=> Geranylgeranyl bacteriochlorophyllide b + Diphosphate (R11517, EC 2.5.1.133). Catalysed by chlorophyll/bacteriochlorophyll a synthase: chlG.
Geranylgeranyl bacteriochlorophyllide b => Bacteriochlorophyll b. Geranylgeranyl bacteriochlorophyllide b + 3 NADPH + 3 H+ <=> Bacteriochlorophyll b + 3 NADP+ (R11518, EC 1.3.1.111). Catalysed by geranylgeranyl diphosphate/geranylgeranyl-bacteriochlorophyllide a reductase: sll1091.
Bacteriochlorophyllide a => Geranylgeranyl bacteriochlorophyllide a. Geranylgeranyl diphosphate + Bacteriochlorophyllide a <=> Geranylgeranyl bacteriochlorophyllide a + Diphosphate (R11514, EC 2.5.1.133). Catalysed by chlorophyll/bacteriochlorophyll a synthase: chlG.
Geranylgeranyl bacteriochlorophyllide a => Bacteriochlorophyll a. Bacteriochlorophyll a + 3 NADP+ <=> Geranylgeranyl bacteriochlorophyllide a + 3 NADPH + 3 H+ (R11226, EC 1.3.1.111). Catalysed by geranylgeranyl diphosphate/geranylgeranyl-bacteriochlorophyllide a reductase: sll1091.
Chlorophyllide b => Chlorophyll b. Chlorophyllide b + Phytyl diphosphate <=> Chlorophyll b + Diphosphate (R09067, EC 2.5.1.62). Catalysed by chlorophyll/bacteriochlorophyll a synthase: chlG.
Protochlorophyllide => Chlorophyllide. Chlorophyllide + Oxidized ferredoxin + 2 ADP + 2 Orthophosphate <=> Protochlorophyllide + Reduced ferredoxin + 2 ATP + 2 H2O (R06282, EC 1.3.7.7). Catalysed by light-independent protochlorophyllide reductase subunit L: chlL (slr0749); light-independent protochlorophyllide reductase subunit N: chlN (slr0750); light-independent protochlorophyllide reductase subunit B: chlB (slr0772).
Divinylprotochlorophyllide => Divinyl chlorophyllide a. Divinyl chlorophyllide a + NADP+ <=> Divinylprotochlorophyllide + NADPH + H+ (R06286, EC 1.3.1.33). Catalysed by protochlorophyllide reductase: pcr.
Divinylprotochlorophyllide => Protochlorophyllide. Protochlorophyllide + 2 Oxidized ferredoxin <=> Divinylprotochlorophyllide + 2 Reduced ferredoxin + 2 H+ (R11519, EC 1.3.7.13). Catalysed by 3,8-divinyl protochlorophyllide a 8-vinyl-reductase (ferredoxin): slr1923.
13(1)-Oxo-magnesium-protoporphyrin IX 13-monomethyl ester => Divinylprotochlorophyllide. 13(1)-Oxo-magnesium-protoporphyrin IX 13-monomethyl ester + S-Adenosyl-L-methionine <=> Divinylprotochlorophyllide + 5'-Deoxyadenosine + L-Methionine (R06270, EC 1.21.98.3). Catalysed by anaerobic magnesium-protoporphyrin IX monomethyl ester cyclase: bchE (slr0905).
13(1)-Hydroxy-magnesium-protoporphyrin IX 13-monomethyl ester => 13(1)-Oxo-magnesium-protoporphyrin IX 13-monomethyl ester. 13(1)-Hydroxy-magnesium-protoporphyrin IX 13-monomethyl ester + S-Adenosyl-L-methionine <=> 13(1)-Oxo-magnesium-protoporphyrin IX 13-monomethyl ester + 5'-Deoxyadenosine + L-Methionine (R06269, EC 1.21.98.3). Catalysed by anaerobic magnesium-protoporphyrin IX monomethyl ester cyclase: bchE.
Magnesium protoporphyrin monomethyl ester => 13(1)-Hydroxy-magnesium-protoporphyrin IX 13-monomethyl ester. Magnesium protoporphyrin monomethyl ester + S-Adenosyl-L-methionine + H2O <=> 13(1)-Hydroxy-magnesium-protoporphyrin IX 13-monomethyl ester + 5'-Deoxyadenosine + L-Methionine (R06268, EC 1.21.98.3). Catalysed by anaerobic magnesium-protoporphyrin IX monomethyl ester cyclase: bchE.
Fe2+ => Fe3+. Oxygen + 4 Fe2+ + 4 H+ <=> 4 Fe3+ + 2 H2O (R00078, EC 1.16.3.1). Catalysed by bacterioferritin: bfr (sll1341), bfr (slr1890).
Biliverdin => Bilirubin. Bilirubin + NAD+ <=> Biliverdin + NADH + H+ (R02391, EC 1.3.1.24). Catalysed by biliverdin reductase: bvdR (slr1784).
Biliverdin => Bilirubin. Bilirubin + NADP+ <=> Biliverdin + NADPH + H+ (R02393, EC 1.3.1.24). Catalysed by biliverdin reductase: bvdR.
Biliverdin => (3Z)-Phycocyanobilin. Biliverdin + 4 Reduced ferredoxin <=> (3Z)-Phycocyanobilin + 4 Oxidized ferredoxin (R05817, EC 1.3.7.5). Catalysed by phycocyanobilin:ferredoxin oxidoreductase: slr0116.
Heme => Heme O. Heme + H2O + trans,trans-Farnesyl diphosphate <=> Heme O + Diphosphate (R07411, EC 2.5.1.141). Catalysed by heme o synthase: ctaB (sll1899).
Heme O => Heme A. Heme O + H2O + 2 Acceptor <=> Heme A + 2 Reduced acceptor (R07412, EC 1.17.99.9). Catalysed by heme a synthase: sll1898.
Heme => Biliverdin + Fe2+. Heme + 6 Reduced ferredoxin + 3 Oxygen + 6 H+ <=> Biliverdin + Fe2+ + CO + 6 Oxidized ferredoxin + 3 H2O (R11579, EC 1.14.15.20). Catalysed by heme oxygenase (biliverdin-producing, ferredoxin): ho1 (sll1184), ho2 (sll1875).
Cob(I)alamin => Cobamide coenzyme. ATP + Cob(I)alamin <=> Triphosphate + Cobamide coenzyme (R01492, EC 2.5.1.17). Catalysed by cob(I)alamin adenosyltransferase: cobA.
Cobinamide => Adenosyl cobinamide. ATP + Cobinamide <=> Triphosphate + Adenosyl cobinamide (R07268, EC 2.5.1.17). Catalysed by cob(I)alamin adenosyltransferase: cobA.

Compounds on the reference map, across all species
L-Glutamate; Heme; Glycine; L-Threonine; Cobamide coenzyme; 5-Aminolevulinate; Bilirubin; Biliverdin; Cytochrome c; Cob(II)alamin; Siroheme; Cob(I)alamin; Porphobilinogen; Aquacob(III)alamin; Hydroxymethylbilane; Uroporphyrinogen III; Protoporphyrinogen IX; Hemoglobin; Chlorophyllide; Protoporphyrin; Precorrin 2; Uroporphyrin III; 4,5-Dioxopentanoate; Cyanocobalamin; Protochlorophyllide; L-Glutamyl-tRNA(Glu); Transferrin[Fe(II)]2; Dimethylbenzimidazole; Transferrin[Fe(III)]2; (R)-1-Aminopropan-2-ol; Coproporphyrinogen III; Aminoimidazole ribotide; Magnesium protoporphyrin; (S)-4-Amino-5-oxopentanoate; D-1-Aminopropan-2-ol O-phosphate; Magnesium protoporphyrin monomethyl ester; N1-(5-Phospho-alpha-D-ribosyl)-5,6-dimethylbenzimidazole; Chlorophyll a; Chlorophyll b; Uroporphyrinogen I; Uroporphyrin I; Coproporphyrinogen I; Coproporphyrin I; Coproporphyrin III; Precorrin 3A; Cobyrinate; Cobinamide; alpha-Ribazole; Coenzyme F430; Sirohydrochlorin; Apoferritin; Apotransferrin; Oxyhemoglobin; Myoglobin; Cytochrome a; Catalase; Peroxidase; (3Z)-Phycocyanobilin; Bilirubin beta-diglucuronide; L-Urobilinogen; I-Urobilinogen; D-Urobilinogen; L-Urobilin; Urobilin; D-Urobilin; Pheophytin a; Bacteriopheophytin; (3Z)-Phycoerythrobilin; (3Z)-Phytochromobilin; Precorrin 6Y; Precorrin 6X; Hydrogenobyrinate; Precorrin 3B; Precorrin 4; Precorrin 8X; Precorrin 5; Hydrogenobyrinate a,c diamide; Cob(II)yrinate a,c diamide; Cob(I)yrinate a,c diamide; Adenosyl cobyrinate a,c diamide; Adenosyl cobyrinate hexaamide; Adenosyl cobinamide; Adenosyl cobinamide phosphate; Adenosine-GDP-cobinamide; Bacteriochlorophyll a; Bacteriochlorophyll b; Cobalt-sirohydrochlorin; Cobalt-precorrin 4; Cobalt-precorrin 6; Cobalt-dihydro-precorrin 6; Cobalt-precorrin 8; 15,16-Dihydrobiliverdin; 13(1)-Hydroxy-magnesium-protoporphyrin IX 13-monomethyl ester; 13(1)-Oxo-magnesium-protoporphyrin IX 13-monomethyl ester; Divinylprotochlorophyllide; Divinyl chlorophyllide a; Divinylchlorophyll a; Zn-Bacteriochlorophyll a; L-Threonine O-3-phosphate; Fe2+; Fe3+; Heme A; Heme O; Cobalt-precorrin 5A; Cobalt-precorrin 5B; Cobalt-precorrin 7; 7(1)-Hydroxychlorophyllide a; Chlorophyllide b; Cobalt-factor III; Pheophorbide a; Red chlorophyll catabolite; Pyropheophorbide a; Primary fluorescent chlorophyll catabolite; 7(1)-Hydroxychlorophyll a; 3-Vinylbacteriochlorophyllide a; 3-Hydroxyethylbacteriochlorophyllide a; 3-Hydroxyethylchlorophyllide a; Bacteriochlorophyllide a; Bacteriochlorophyllide b; 8-Ethyl-12-methyl-3-vinylbacteriochlorophyllide d; Bacteriochlorophyllide d; Bacteriochlorophyllide c; Bacteriochlorophyll d; Bacteriochlorophyll c; Ferritin; 5-Oxo-delta-bilirubin; Geranylgeranyl bacteriochlorophyllide a; Fe-coproporphyrin III; 8,12-Diethyl-3-vinylbacteriochlorophyllide d; 12-Ethyl-8-propyl-3-vinylbacteriochlorophyllide d; 12-Ethyl-8-isobutyl-3-vinylbacteriochlorophyllide d; 8-Ethyl-12-methylbacteriochlorophyllide d; 8,12-Diethylbacteriochlorophyllide d; 12-Ethyl-8-propylbacteriochlorophyllide d; 12-Ethyl-8-isobutylbacteriochlorophyllide d; Geranylgeranyl bacteriochlorophyllide b; Nickel-sirohydrochlorin; Nickel-sirohydrochlorin a,c-diamide; 15,17(3)-Seco-F430-17(3)-acid; Bacteriochlorophyllide e; Biliverdin-IX-delta; Biliverdin-IX-beta; 5-Hydroxybenzimidazole; 12,18-Didecarboxysiroheme; Dihydro-heme d1; Heme d1; 5-Methoxybenzimidazole; 5-Methoxy-6-methylbenzimidazole

Modules complete in this genome
Heme biosynthesis, plants and bacteria, glutamate => heme (M00121)

Related pathways
Purine metabolism; Alanine, aspartate and glutamate metabolism; Glycine, serine and threonine metabolism; Riboflavin metabolism

References
Woodcock SC et al. Effect of mutations in the transmethylase and dehydrogenase/chelatase domains of sirohaem synthase (CysG) on sirohaem and cobalamin biosynthesis. Biochem J 330:121-9 (1998) PMID:9461500
Johansson P and Hederstedt L. Organization of genes for tetrapyrrole biosynthesis in gram--positive bacteria. Microbiology 145 ( Pt 3):529-38 (1999) doi:10.1099/13500872-145-3-529
Maggio-Hall LA and Escalante-Semerena JC. In vitro synthesis of the nucleotide loop of cobalamin by Salmonella typhimurium enzymes. Proc Natl Acad Sci U S A 96:11798-803 (1999) doi:10.1073/pnas.96.21.11798
Roper JM et al. The enigma of cobalamin (Vitamin B12) biosynthesis in Porphyromonas gingivalis. Identification and characterization of a functional corrin pathway. J Biol Chem 275:40316-23 (2000) doi:10.1074/jbc.M007146200
Scott AI and Roessner CA. Biosynthesis of cobalamin (vitamin B(12)). Biochem Soc Trans 30:613-20 (2002) doi:10.1042/bst0300613
Warren MJ et al. The biosynthesis of adenosylcobalamin (vitamin B12). Nat Prod Rep 19:390-412 (2002) doi:10.1039/b108967f
Roessner CA et al. Isolation and characterization of 14 additional genes specifying the anaerobic biosynthesis of cobalamin (vitamin B12) in Propionibacterium freudenreichii (P. shermanii). Microbiology 148:1845-53 (2002) doi:10.1099/00221287-148-6-1845
Frankenberg N et al. Functional genomic analysis of the HY2 family of ferredoxin-dependent bilin reductases from oxygenic photosynthetic organisms. Plant Cell 13:965-78 (2001) doi:10.1105/tpc.13.4.965
Chew AG and Bryant DA. Chlorophyll biosynthesis in bacteria: the origins of structural and functional diversity. Annu Rev Microbiol 61:113-29 (2007) doi:10.1146/annurev.micro.61.080706.093242
Frigaard NU et al. Chlorobium tepidum: insights into the structure, physiology, and metabolism of a green sulfur bacterium derived from the complete genome sequence. Photosynth Res 78:93-117 (2003) doi:10.1023/B:PRES.0000004310.96189.b4
Deery E et al. An enzyme-trap approach allows isolation of intermediates in cobalamin biosynthesis. Nat Chem Biol 8:933-40 (2012) doi:10.1038/nchembio.1086
Moore SJ et al. Elucidation of the anaerobic pathway for the corrin component of cobalamin (vitamin B12). Proc Natl Acad Sci U S A 110:14906-11 (2013) doi:10.1073/pnas.1308098110
